A KEGG organism pathway
Organism: Mesoplasma melaleucae (Prokaryotes > Bacteria > Mycoplasmatota > Mesoplasma)
The steps and any description are KEGG's general ones. This genome's genes are matched to them by orthology.
Only part of this genome's gene assignments is listed here.

Reactions:
- Adenylyl-[sulfur-carrier protein] => Thiocarboxy-[sulfur-carrier protein]. [Enzyme]-S-sulfanylcysteine + Adenylyl-[sulfur-carrier protein] + Reduced acceptor <=> AMP + Thiocarboxy-[sulfur-carrier protein] + [Enzyme]-cysteine + Acceptor (R07461, EC 2.8.1.4). Catalysed by tRNA uracil 4-sulfurtransferase: thiI (EMELA_v1c07880).
- Thiamin monophosphate => Thiamine. Thiamin monophosphate + H2O <=> Thiamine + Orthophosphate (R02135, EC 3.1.3.100). Catalysed by ribosome biogenesis GTPase / thiamine phosphate phosphatase: engC (EMELA_v1c03020).
- Thiamine => Thiamin diphosphate. ATP + Thiamine <=> AMP + Thiamin diphosphate (R00619, EC 2.7.6.2). Catalysed by thiamine pyrophosphokinase: thiN (EMELA_v1c03000).
- Thiamin diphosphate => Thiamin monophosphate. Thiamin diphosphate + H2O <=> Thiamin monophosphate + Orthophosphate (R00615, EC 3.6.1.-). Catalysed by ribosome biogenesis GTPase / thiamine phosphate phosphatase: engC.
- Thiamin diphosphate => Thiamin triphosphate. Thiamin diphosphate + ADP <=> Thiamin triphosphate + AMP (R11319, EC 2.7.4.3). Catalysed by adenylate kinase: adk (EMELA_v1c01700).

The pathway described above: Thiamine metabolism - Mesoplasma melaleucae
KEGG pathway eml00730
Class: Metabolism > Metabolism of cofactors and vitamins
